Arginine biosynthesis in Vibrio cholerae O1 biovar El Tor N16961

Genome GCF_000006745.1 (Gammaproteobacteria); 11 of 12 orthologous groups present.

- ArgA, N-acetylglutamate synthase (COG1246; EC 2.3.1.1): VC_RS01540 (WP_000889215.1, 140 aa), VC_RS05980 (WP_001261948.1, 161 aa), VC_RS11175 (WP_000702691.1, 445 aa)
- ArgB, N-acetylglutamate kinase (COG0548; EC 2.7.2.8): VC_RS11175 (WP_000702691.1, 445 aa), VC_RS12745 (WP_001281558.1, 262 aa)
- ArgC, N-acetyl-gamma-glutamylphosphate reductase (COG0002; EC 1.2.1.38): VC_RS12750 (WP_000921321.1, 333 aa)
- ArgD, Acetylornithine aminotransferase (COG0160; EC 2.6.1.11): VC_RS16295 (WP_000846442.1, 465 aa)
- ArgD, Acetylornithine aminotransferase (COG4992; EC 2.6.1.11;EC 2.6.1.17): VC_RS12625 (WP_000215482.1, 403 aa)
- ArgE, Acetylornithine deacetylase (COG0624; EC 3.5.1.16): VC_RS10350 (WP_000132407.1, 377 aa), VC_RS12755 (WP_001130865.1, 378 aa)
- CarA, Carbamoylphosphate synthase small subunit (COG0505; EC 6.3.5.5): VC_RS11510 (WP_000045131.1, 379 aa)
- CarB, Carbamoylphosphate synthase large subunit (COG0458; EC 6.3.5.5): VC_RS11505 (WP_001126441.1, 1076 aa)
- ArgF, Ornithine carbamoyltransferase (COG0078; EC 2.1.3.3): VC_RS12110 (WP_000885260.1, 334 aa)
- ArgG, Argininosuccinate synthase (COG0137; EC 6.3.4.5): VC_RS12740 (WP_000049171.1, 404 aa)
- ArgH, Argininosuccinate lyase (COG0165; EC 4.3.2.1): VC_RS12735 (WP_001240133.1, 458 aa)
Not found in this genome: ArgJ (COG1364)
